Organism: Mus musculus (translated from human by orthology)

Regulation collected from pathway and interaction resources:
Binding partners, no direction known: Unc119 [HPRD, SPIKE; PMID 16169070]

Target: Cyb561d2
Identifier: Q9WUE3
Protein name: Transmembrane reductase CYB561D2